# Nicotinate and nicotinamide metabolism - Acidiferrobacter sp. SPIII_3
KEGG pathway acii00760
Organism: Acidiferrobacter sp. SPIII_3 (Prokaryotes > Bacteria > other Gammaproteobacteria > Acidiferrobacter)
Derived from the reference map by orthology, which does not show that the pathway is active here.
Class: Metabolism > Metabolism of cofactors and vitamins

[NAD biosynthesis, aspartate => quinolinate => NAD (module M00115, complete in this genome)]
1. L-Aspartate => Iminoaspartate. L-Aspartate + Oxygen <=> Iminoaspartate + Hydrogen peroxide (R00481, EC 1.4.3.16). Catalysed by L-aspartate oxidase: C4901_07060.
2. Iminoaspartate => Quinolinate. Quinolinate + 2 H2O + Orthophosphate <=> Iminoaspartate + Glycerone phosphate (R04292, EC 2.5.1.72). Catalysed by quinolinate synthase: C4901_02655.
3. Quinolinate => Nicotinate D-ribonucleotide. Nicotinate D-ribonucleotide + Diphosphate + CO2 <=> Quinolinate + 5-Phospho-alpha-D-ribose 1-diphosphate (R03348, EC 2.4.2.19). Catalysed by nicotinate-nucleotide pyrophosphorylase (carboxylating): nadC (C4901_08380).
4. Nicotinate D-ribonucleotide <=> Deamino-NAD+. ATP + Nicotinate D-ribonucleotide <=> Diphosphate + Deamino-NAD+ (R03005, EC 2.7.7.18). Catalysed by nicotinate-nucleotide adenylyltransferase: C4901_02850.
5. Deamino-NAD+ => NAD+. ATP + Deamino-NAD+ + Ammonia <=> AMP + Diphosphate + NAD+ (R00189, EC 6.3.1.5). Catalysed by NAD+ synthase: nadE (C4901_11820). Alternatively: ATP + Deamino-NAD+ + L-Glutamine + H2O <=> AMP + Diphosphate + NAD+ + L-Glutamate (R00257, EC 6.3.5.1). Catalysed by NAD+ synthase (glutamine-hydrolysing): C4901_08355.

[Further reactions]
- Succinate semialdehyde => Succinate. Succinate semialdehyde + NAD+ + H2O <=> Succinate + NADH + H+ (R00713, EC 1.2.1.16). Catalysed by succinate-semialdehyde dehydrogenase / glutarate-semialdehyde dehydrogenase: C4901_15870.
- Succinate semialdehyde => Succinate. Succinate semialdehyde + NADP+ + H2O <=> Succinate + NADPH + H+ (R00714, EC 1.2.1.16, 1.2.1.79). Catalysed by succinate-semialdehyde dehydrogenase / glutarate-semialdehyde dehydrogenase: C4901_15870.
- Nicotinate D-ribonucleotide => Nicotinate D-ribonucleoside. Nicotinate D-ribonucleotide + H2O <=> Nicotinate D-ribonucleoside + Orthophosphate (R03346, EC 3.1.3.5). Catalysed by 5'/3'-nucleotidase: C4901_09490.
- Nicotinamide D-ribonucleotide <=> NAD+. ATP + Nicotinamide D-ribonucleotide <=> Diphosphate + NAD+ (R00137, EC 2.7.7.18). Catalysed by nicotinate-nucleotide adenylyltransferase: C4901_02850.
- NAD+ => NADP+. ATP + NAD+ <=> ADP + NADP+ (R00104, EC 2.7.1.23). Catalysed by NAD+ kinase: C4901_04465.
- Nicotinamide D-ribonucleotide => Nicotinate D-ribonucleotide. Nicotinamide D-ribonucleotide + H2O <=> Nicotinate D-ribonucleotide + Ammonia (R02322, EC 3.5.1.42). Catalysed by nicotinamide-nucleotide amidase: C4901_11300.
- Nicotinamide D-ribonucleotide => Nicotinamide-beta-riboside. Nicotinamide D-ribonucleotide + H2O <=> Nicotinamide-beta-riboside + Orthophosphate (R02323, EC 3.1.3.5). Catalysed by 5'/3'-nucleotidase: C4901_09490.

[Modules complete in this genome]
- NAD biosynthesis, aspartate => quinolinate => NAD (M00115)
